A KEGG organism pathway
Organism: Culex quinquefasciatus (southern house mosquito) (Eukaryotes > Animals > Insects > Diptera)
Projected from a reference pathway through KEGG orthologs, so not all of it need apply to this organism.

Reaction sequence 1
1. D-Mannose => D-Mannose 6-phosphate. ATP + D-Mannose <=> ADP + D-Mannose 6-phosphate (R01326, EC 2.7.1.1). Catalysed by hexokinase: CpipJ_CPIJ008049, CpipJ_CPIJ017812.
2. D-Mannose 6-phosphate <=> D-Mannose 1-phosphate (R01818, EC 5.4.2.8). Catalysed by phosphomannomutase: CpipJ_CPIJ006768.
3. D-Mannose 1-phosphate => GDP-mannose. GTP + D-Mannose 1-phosphate <=> Diphosphate + GDP-mannose (R00885, EC 2.7.7.13). Catalysed by mannose-1-phosphate guanylyltransferase: CpipJ_CPIJ010667, CpipJ_CPIJ012815.

Reaction sequence 2
1. GDP-mannose => GDP-4-dehydro-6-deoxy-D-mannose. GDP-mannose <=> GDP-4-dehydro-6-deoxy-D-mannose + H2O (R00888, EC 4.2.1.47). Catalysed by GDPmannose 4,6-dehydratase: CpipJ_CPIJ012623, CpipJ_CPIJ012919, CpipJ_CPIJ013547, CpipJ_CPIJ018124, CpipJ_CPIJ018191.
2. GDP-4-dehydro-6-deoxy-D-mannose => GDP-L-fucose. GDP-L-fucose + NADP+ <=> GDP-4-dehydro-6-deoxy-D-mannose + NADPH + H+ (R05692, EC 1.1.1.271). Catalysed by GDP-L-fucose synthase: CpipJ_CPIJ001725.

Further reactions
  D-Fructose 6-phosphate <=> D-Mannose 6-phosphate. D-Mannose 6-phosphate <=> D-Fructose 6-phosphate (R00772, EC 5.3.1.8). Catalysed by mannose-6-phosphate isomerase: CpipJ_CPIJ006375.
  D-Fructose => D-Fructose 6-phosphate. ATP + D-Fructose <=> ADP + D-Fructose 6-phosphate (R00760, EC 2.7.1.1). Catalysed by hexokinase: CpipJ_CPIJ008049, CpipJ_CPIJ017812.
  D-Fructose 6-phosphate => D-Fructose 1,6-bisphosphate. ATP + D-Fructose 6-phosphate <=> ADP + D-Fructose 1,6-bisphosphate (R00756, EC 2.7.1.11). Catalysed by 6-phosphofructokinase 1: CpipJ_CPIJ008591.
  D-Fructose 1,6-bisphosphate => D-Fructose 6-phosphate. D-Fructose 1,6-bisphosphate + H2O <=> D-Fructose 6-phosphate + Orthophosphate (R00762, EC 3.1.3.11). Catalysed by fructose-1,6-bisphosphatase I: CpipJ_CPIJ010409.
  D-Fructose 1,6-bisphosphate <=> D-Glyceraldehyde 3-phosphate. D-Fructose 1,6-bisphosphate <=> Glycerone phosphate + D-Glyceraldehyde 3-phosphate (R01068, EC 4.1.2.13). Catalysed by fructose-bisphosphate aldolase, class I: CpipJ_CPIJ009571.
  D-Glyceraldehyde 3-phosphate <=> Glycerone phosphate (R01015, EC 5.3.1.1). Catalysed by triosephosphate isomerase (TIM): CpipJ_CPIJ002354.
  beta-D-Fructose 2,6-bisphosphate => D-Fructose 6-phosphate. beta-D-Fructose 2,6-bisphosphate + H2O <=> D-Fructose 6-phosphate + Orthophosphate (R00763, EC 3.1.3.46). Catalysed by 6-phosphofructo-2-kinase / fructose-2,6-biphosphatase 3: CpipJ_CPIJ005598; 6-phosphofructo-2-kinase / fructose-2,6-biphosphatase 2: CpipJ_CPIJ004664.
  D-Fructose => D-Fructose 1-phosphate. ATP + D-Fructose <=> ADP + D-Fructose 1-phosphate (R00866, EC 2.7.1.3). Catalysed by ketohexokinase: CpipJ_CPIJ012838.
  D-Fructose 1-phosphate <=> Glycerone phosphate + D-Glyceraldehyde (R02568, EC 4.1.2.13). Catalysed by fructose-bisphosphate aldolase, class I: CpipJ_CPIJ009571.
  D-Glyceraldehyde => D-Glyceraldehyde 3-phosphate. ATP + D-Glyceraldehyde <=> ADP + D-Glyceraldehyde 3-phosphate (R01059, EC 2.7.1.28). Catalysed by triose/dihydroxyacetone kinase / FAD-AMP lyase (cyclizing): CpipJ_CPIJ006434, CpipJ_CPIJ016133.
  beta-D-Fructose 2,6-bisphosphate => beta-D-Fructose 6-phosphate. beta-D-Fructose 2,6-bisphosphate + H2O <=> beta-D-Fructose 6-phosphate + Orthophosphate (R02731, EC 3.1.3.46). Catalysed by 6-phosphofructo-2-kinase / fructose-2,6-biphosphatase 3: CpipJ_CPIJ005598.
  D-Sorbitol <=> D-Fructose. D-Sorbitol + NAD+ <=> D-Fructose + NADH + H+ (R00875, EC 1.1.1.14). Catalysed by L-iditol 2-dehydrogenase: CpipJ_CPIJ013377, CpipJ_CPIJ013378, CpipJ_CPIJ013379, CpipJ_CPIJ013380, CpipJ_CPIJ013381.
  D-Sorbitol <=> alpha-D-Glucose. D-Sorbitol + NADP+ <=> alpha-D-Glucose + NADPH + H+ (R01787, EC 1.1.1.21). Catalysed by aldehyde reductase: CpipJ_CPIJ003374, CpipJ_CPIJ003391, CpipJ_CPIJ003392, CpipJ_CPIJ003393, CpipJ_CPIJ003394, CpipJ_CPIJ003395, CpipJ_CPIJ003396, CpipJ_CPIJ003397, CpipJ_CPIJ007370.
  L-Fuconate => 2-Dehydro-3-deoxy-L-fuconate. L-Fuconate <=> 2-Dehydro-3-deoxy-L-fuconate + H2O (R03688, EC 4.2.1.68). Catalysed by L-fuconate dehydratase: CpipJ_CPIJ013600.

This pathway is Fructose and mannose metabolism - Culex quinquefasciatus (southern house mosquito).
KEGG pathway cqu00051
Class: Metabolism > Carbohydrate metabolism

Modules complete in this genome
  GDP-L-Fuc biosynthesis, GDP-Man => GDP-L-Fuc (M01016)
  GDP-Man biosynthesis, Man => GDP-Man (M01015)
  GDP-Man biosynthesis, Fru-6P => GDP-Man (M01000)
